Pathway: Viral life cycle - HIV-1 - Chlamydotis macqueenii (Macqueen's bustard)
KEGG pathway cmac03250
Organism: Chlamydotis macqueenii (Macqueen's bustard) (Eukaryotes > Animals > Birds > other Neoaves)
Genes are placed on KEGG's reference pathway by orthology. The organism may not use every step.
Class: Genetic Information Processing > Information processing in viruses

Interactions and regulation (reference wiring, genes placed by orthology):
* HGS binds TSG101.
* RAN binds XPO1.
* AFF4 binds CDK9, CCNT1/CCNT2, ELL2/ELL and MLLT1/MLLT3.
* CDK9 phosphorylates NELFA/NELFCD and SUPT4H1.

Genes:
* 104473156: C-C chemokine receptor type 5-like [K04180]
* 104474380: C-C chemokine receptor type 5-like [K04180]
* CXCR4 (104487804): C-X-C chemokine receptor type 4 [K04189]
* CD4 (104485855): T-cell surface glycoprotein CD4-like [K06454]
* MAP1B (104478801): microtubule-associated protein 1B [K10429]
* MAP1A (104476584): microtubule-associated protein 1A [K10429]
* FEZ1 (104477446): fasciculation and elongation protein zeta-1-like [K25663]
* BICD2 (104484829): protein bicaudal D homolog 2 [K18739]
* BICD1 (104477638): protein bicaudal D homolog 1 [K18739]
* SAMHD1 (104485941): deoxynucleoside triphosphate triphosphohydrolase SAMHD1-like [K22544; EC 3.1.5.-]
* PSIP1 (104473867): PC4 and SFRS1-interacting protein [K25057]
* PIN1 (104479580): peptidyl-prolyl cis-trans isomerase NIMA-interacting 1 [K09578; EC 5.2.1.8]
* SMARCB1 (104474609): SWI/SNF-related matrix-associated actin-dependent regulator of chromatin subfamily B member 1 [K11648]
* PPIA (104475170): peptidyl-prolyl cis-trans isomerase A [K03767; EC 5.2.1.8]
* CPSF6 (104487322): cleavage and polyadenylation specificity factor subunit 6 [K14398]
* MX1 (104485235): interferon-induced GTP-binding protein Mx1 [K14754]
* CREBBP (104473367): CREB-binding protein [K04498; EC 2.3.1.48]
* EP300 (104477231): histone acetyltransferase p300 [K04498; EC 2.3.1.48]
* KAT2B (104473946): histone acetyltransferase KAT2B [K06062; EC 2.3.1.48]
* CDK9 (104483936): cyclin-dependent kinase 9 [K02211; EC 2.7.11.22, 2.7.11.23]
* CCNT1 (104478627): LOW QUALITY PROTEIN: cyclin-T1 [K15188]
* CCNT2 (104482025): LOW QUALITY PROTEIN: cyclin-T2 [K15188]
* AFF4 (104482867): AF4/FMR2 family member 4 [K15185]
* ELL2 (104484170): RNA polymerase II elongation factor ELL2 [K15183]
* ELL (104485135): RNA polymerase II elongation factor ELL [K15183]
* MLLT1 (104485933): protein ENL [K15187]
* MLLT3 (104487677): protein AF-9 [K15187]
* NELFA (104481778): negative elongation factor A [K15179]
* NELFCD (104481429): negative elongation factor C/D [K15181]
* SUPT4H1 (104480456): transcription elongation factor SPT4 [K15171]
* XPO1 (104473558): exportin-1 [K14290]
* RAN (104474931): GTP-binding nuclear protein Ran [K07936]
* SERINC3 (104474185): serine incorporator 3 [K25661]
* SERINC5 (104477687): serine incorporator 5 [K25655]
* HGS (104486291): hepatocyte growth factor-regulated tyrosine kinase substrate [K12182]
* TSG101 (104481404): tumor susceptibility gene 101 protein [K12183]
* CHMP6 (104480294): charged multivesicular body protein 6 [K12195]
* CHMP4B (104481357): charged multivesicular body protein 4b [K12194]
* PDCD6IP (104474224): programmed cell death 6-interacting protein-like [K12200]
* VPS4B (104475268): vacuolar protein sorting-associated protein 4B-like [K12196]
